L-threonine biosynthesis in Franzmannia pantelleriensis

Class: Amino-acid biosynthesis. Proteins placed by automatic annotation (unreviewed entries).

Sub-pathway: L-threonine from L-aspartate
Step 1 of 5: aspartate kinase (EC 2.7.2.4). Genes: SAMN05192555_10959 (A0A1G9QA60), SAMN05192555_11375 (A0A1G9TC14)
  L-aspartate + ATP = 4-phospho-L-aspartate + ADP [RHEA:23776]
Step 2 of 5: aspartate-semialdehyde dehydrogenase (EC 1.2.1.11). Genes: asd (SAMN05192555_1172, A0A1G9V358)
  L-aspartate 4-semialdehyde + phosphate + NADP(+) = 4-phospho-L-aspartate + NADPH + H(+) [RHEA:24284]
Step 3 of 5: homoserine dehydrogenase (EC 1.1.1.3). Genes: SAMN05192555_109175 (A0A1G9QNH5)
  L-homoserine + NAD(+) = L-aspartate 4-semialdehyde + NADH + H(+) [RHEA:15757]
Step 4 of 5: homoserine kinase (EC 2.7.1.39). Genes: thrB (SAMN05192555_112134, A0A1G9SUG2)
  L-homoserine + ATP = O-phospho-L-homoserine + ADP + H(+) [RHEA:13985]
Step 5 of 5: threonine synthase (EC 4.2.3.1). Genes: SAMN05192555_109174 (A0A1G9QLP0)
  O-phospho-L-homoserine + H2O = L-threonine + phosphate [RHEA:10840]
